Pyrroloquinoline quinone biosynthesis in Paramesorhizobium leguminum

Class: Cofactor biosynthesis. Proteins placed by automatic annotation (unreviewed entries).

Member: pyrroloquinoline-quinone synthase (EC 1.3.3.11). Genes: pqqC (C7477_10216, A0A318T4J7)
  6-(2-amino-2-carboxyethyl)-7,8-dioxo-1,2,3,4,7,8-hexahydroquinoline-2,4-dicarboxylate + 3 O2 = pyrroloquinoline quinone + 2 H2O2 + 2 H2O + H(+) [RHEA:10692]
Member: PqqA peptide cyclase (EC 1.21.98.4). Genes: pqqE (C7477_10214, A0A318T8Z3)
  [PQQ precursor protein] + S-adenosyl-L-methionine = E-Y cross-linked-[PQQ precursor protein] + 5'-deoxyadenosine + L-methionine + H(+) [RHEA:56836]
Other members. Genes: C7477_10215 (A0A318T4P7), pqqB (C7477_10217, A0A318T682)
